Phytohormone action > auxin > biosynthesis > indole-3-pyruvic acid (IPyA) pathway > flavin-dependent monooxygenase (YUCCA)
Cenchrus purpureus, MapMan bin assignment (PLAZA 5.0)

Identifier: 11.2.1.1.2
Parent bin: Phytohormone action > auxin > biosynthesis > indole-3-pyruvic acid (IPyA) pathway

Genes assigned to this bin (28):
GWHGAORA000200 GWHGAORA000980 GWHGAORA005196 GWHGAORA008879 GWHGAORA011682 GWHGAORA014024 GWHGAORA014064 GWHGAORA026319 GWHGAORA029822 GWHGAORA031708 GWHGAORA031724 GWHGAORA032268 GWHGAORA033026 GWHGAORA033027 GWHGAORA033028 GWHGAORA034241 GWHGAORA035228 GWHGAORA036019 GWHGAORA040312 GWHGAORA040720 GWHGAORA041944 GWHGAORA041945 GWHGAORA042341 GWHGAORA043299 GWHGAORA044099
GWHGAORA044700 GWHGAORA047407 GWHGAORA054579
